Organism: Schrenkiella parvula
Source: MapMan bin assignment (PLAZA 5.0)

Sensing and signalling (5):
Sp2g02210, Sp3g00580, Sp6g11830, Sp7g20850, Sp7g31690

MapMan bin: External stimuli response > carbon dioxide
Identifier: 26.2
Parent bin: External stimuli response
Child terms with annotated genes: External stimuli response > carbon dioxide > sensing and signalling (5)
